A KEGG organism pathway
Organism: Achromobacter ruhlandii SCCH3:ACH 33-1365
The steps and any description are KEGG's general ones. This genome's genes are matched to them by orthology.
Only part of this genome's gene assignments is listed here.

Reaction sequence 1 (genes listed for only part of it):
Step 1: L-Aspartate => 4-Phospho-L-aspartate. ATP + L-Aspartate <=> ADP + 4-Phospho-L-aspartate (R00480, EC 2.7.2.4). Catalysed by aspartate kinase: AruCF_1569.
Step 2: 4-Phospho-L-aspartate => L-Aspartate 4-semialdehyde. L-Aspartate 4-semialdehyde + Orthophosphate + NADP+ <=> 4-Phospho-L-aspartate + NADPH + H+ (R02291, EC 1.2.1.11). Catalysed by aspartate-semialdehyde dehydrogenase: asd (AruCF_3648).
Step 3: L-Aspartate 4-semialdehyde <=> L-Homoserine. Reaction R01773 or R01775.
Step 4: L-Homoserine => O-Phospho-L-homoserine. ATP + L-Homoserine <=> ADP + O-Phospho-L-homoserine (R01771, EC 2.7.1.39). Catalysed by homoserine kinase type II: AruCF_3672.
Step 5: O-Phospho-L-homoserine => L-Threonine. Reaction R01466.

Reaction sequence 2 (genes listed for only part of it):
Step 1: 3-Phospho-D-glycerate <=> 3-Phosphonooxypyruvate. Reaction R01513.
Step 2: 3-Phosphonooxypyruvate <=> O-Phospho-L-serine. O-Phospho-L-serine + 2-Oxoglutarate <=> 3-Phosphonooxypyruvate + L-Glutamate (R04173, EC 2.6.1.52). Catalysed by phosphoserine aminotransferase: serC (AruCF_0952).
Step 3: O-Phospho-L-serine => L-Serine. O-Phospho-L-serine + H2O <=> L-Serine + Orthophosphate (R00582, EC 3.1.3.3). Catalysed by phosphoserine phosphatase: serB (AruCF_0736).

Further reactions:
* [Protein]-S8-aminomethyldihydrolipoyllysine + Tetrahydrofolate <=> Dihydrolipoylprotein + 5,10-Methylenetetrahydrofolate + Ammonia (R04125, EC 2.1.2.10). Catalysed by glycine cleavage system T protein (aminomethyltransferase): gcvT (AruCF_4452).
* 2-Phospho-D-glycerate <=> 3-Phospho-D-glycerate (R01518, EC 5.4.2.11). Catalysed by 2,3-bisphosphoglycerate-dependent phosphoglycerate mutase: gpmA (AruCF_4783).

Name of this pathway: Glycine, serine and threonine metabolism - Achromobacter ruhlandii SCCH3:ACH 33-1365
KEGG pathway aruh00260
Class: Metabolism > Amino acid metabolism

Serine is derived from 3-phospho-D-glycerate, an intermediate of glycolysis, and glycine is derived from serine. Threonine is an essential amino acid, which animals cannot synthesize. In bacteria and plants, threonine is derived from aspartate.
